# RNA processing > organelle machinery > post-transcriptional gene expression regulation > plastidial transcript stability factor (HCF107)

Organism: Amborella trichopoda
Source: MapMan bin assignment (PLAZA 5.0)

Genes assigned to this bin (1):
- ATR0693G010

Identifier: 16.11.5.5
Parent bin: RNA processing > organelle machinery > post-transcriptional gene expression regulation
